Organism: Homo sapiens

Components:
1. SLC37A4 (Glucose-6-phosphate exchanger SLC37A4, UniProt O43826)
2. SLC5A1 (Sodium/glucose cotransporter 1, UniProt P13866)

hu.MAP: huMAP3_02324.1
Evidence: machine learning method evidence used in automatic assertion (ECO:0008004)

Complex: Predicted complex SLC37A4-SLC5A1
Complex Portal accession: CPX-19067